Organism: Fervidobacterium nodosum Rt17-B1. Proteins placed by automatic annotation (unreviewed entries).

Sub-pathway: L-histidine from 5-phospho-alpha-D-ribose 1-diphosphate
Step 8 of 9: histidinol-phosphatase (EC 3.1.3.15). Genes: Fnod_0198 (A7HJI2)
  L-histidinol phosphate + H2O = L-histidinol + phosphate [RHEA:14465]

Pathway: L-histidine biosynthesis (amino-acid biosynthesis) in Fervidobacterium nodosum Rt17-B1.
